IMP biosynthesis via salvage pathway in Salipaludibacillus keqinensis

Class: Purine metabolism. Proteins placed by automatic annotation (unreviewed entries).

Sub-pathway: IMP from hypoxanthine
Step 1 of 1: hypoxanthine phosphoribosyltransferase (EC 2.4.2.8). Genes: hpt (CR194_19750, A0A323TQI7)
  IMP + diphosphate = hypoxanthine + 5-phospho-alpha-D-ribose 1-diphosphate [RHEA:17973]
  GMP + diphosphate = guanine + 5-phospho-alpha-D-ribose 1-diphosphate [RHEA:25424]
